# Vancomycin resistance - Micrococcus terreus
KEGG pathway mteu01502
Organism: Micrococcus terreus (Prokaryotes > Bacteria > Actinomycetota > Micrococcus)
Genes are placed on KEGG's reference pathway by orthology. The organism may not use every step.
Class: Human Diseases > Drug resistance: antimicrobial

Genes:
- R3I42_02260: D-alanine--D-alanine ligase family protein [K01921; EC 6.3.2.4]
- alr (R3I42_07005): alanine racemase [K01775; EC 5.1.1.1]
- murF (R3I42_05120): UDP-N-acetylmuramoyl-tripeptide--D-alanyl-D-alanine ligase [K01929; EC 6.3.2.10]
- mraY (R3I42_05115): phospho-N-acetylmuramoyl-pentapeptide-transferase [K01000; EC 2.7.8.13]
- murG (R3I42_05100): undecaprenyldiphospho-muramoylpentapeptide beta-N-acetylglucosaminyltransferase [K02563; EC 2.4.1.227]
- R3I42_07205: M15 family metallopeptidase [K07260; EC 3.4.17.14]
- R3I42_08720: M15 family metallopeptidase [K07260; EC 3.4.17.14]
